A KEGG organism pathway
Organism: Bison bison bison (American bison) (Eukaryotes > Animals > Mammals > Artiodactyla)
The steps and any description are KEGG's general ones. This genome's genes are matched to them by orthology.

## Interactions and regulation (reference wiring, genes placed by orthology)
* Key: -> activation, -| inhibition, => induced expression, =| repressed expression, --- binding, -+- dissociation, ..> indirect effect, -/- lost interaction, ... state change.
* Calcium cation -> CASR
* CASR -> GNAI3/GNAI1/GNAI2; GNAQ/GNA11
* GNAI3/GNAI1/GNAI2 -| ADCY1 group (ADCY1, ADCY2, ADCY3, ADCY4, ADCY5, ADCY6, ADCY7, ADCY8, ADCY9)
* ADCY1 group -> 3',5'-Cyclic AMP
* GNAQ/GNA11 -> PLCB4 group (PLCB4, PLCB1, PLCB3, PLCB2)
* PLCB4 group -> D-myo-Inositol 1,4,5-trisphosphate
* D-myo-Inositol 1,4,5-trisphosphate -> ITPR1/ITPR2/ITPR3
* GCM2/GCM1 => PTH
* MAFB => PTH
* GATA3 => PTH
* SP1 => PTH
* FGF23 -> FGFR1
* FGFR1 --- KL
* Calcitriol -> VDR
* VDR =| PTH
* MAPK3/104995620 [ERK] -> EGR1
* EGR1 =| PTH
* the complex of FGFR1 + KL -> MAPK3/104995620 [ERK] (indirect effect)
* MAPK3/104995620 [ERK] -> SGK1 (phosphorylation)
* MAPK3/104995620 [ERK] -| 104988136 [CYP27B1] (indirect effect)
* MAPK3/104995620 [ERK] -> 104988843 [CYP24A1] (indirect effect)
* SGK1 -> WNK2 group (WNK2, WNK3, WNK4, WNK1); NHERF1 (phosphorylation)
* WNK2 group -> TRPV5; OXSR1/STK39 (phosphorylation)
* OXSR1/STK39 -> SLC12A3 (phosphorylation)
* Calcium cation -> PRKCA/PRKCB/PRKCG
* PRKCA/PRKCB/PRKCG -> TRPV5; NHERF1 (phosphorylation)
* SLC34A2/SLC34A3/SLC34A1 --- NHERF1
* PTH -> PTH1R
* PTH1R -> ARRB1; GNAQ/GNA11; 104989972 [GNAS]/104989974 [GNAS]; GNA12/GNA13; GNAI3/GNAI1/GNAI2
* PLCB4 group -> Diacylglycerol
* Diacylglycerol -> PRKCA/PRKCB/PRKCG
* GNA12/GNA13 -> ARHGEF1/ARHGEF11/AKAP13
* ARHGEF1/ARHGEF11/AKAP13 -> RHOA
* RHOA -> PLD1/PLD2
* 104989972 [GNAS]/104989974 [GNAS] -> ADCY1 group
* 3',5'-Cyclic AMP -> PRKACA/PRKACB
* PRKACA/PRKACB -> 104988136 [CYP27B1] (indirect effect)
* PRKACA/PRKACB -| 104988843 [CYP24A1]; MEF2A/MEF2C/MEF2D (indirect effect)
* PRKACA/PRKACB -> TRPV5; NHERF1; NACA; CREB1 group (CREB1, ATF2, CREB3L3, CREB3L4, CREB3L1, CREB3, CREB3L2, ATF4, CREB5, ATF6B); RUNX2 (phosphorylation)
* PRKACA/PRKACB => NR4A2 (indirect effect)
* NR4A2 => FGF23
* RUNX2 => MMP13
* CREB1 group => TNFSF11; BCL2; CDKN1A; FOS
* ARRB1 -> BRAF/RAF1/104999018 [ARAF]
* BRAF/RAF1/104999018 [ARAF] -> MAP2K1 (phosphorylation)
* MAP2K1 -> MAPK3/104995620 [ERK] (phosphorylation)
* GNAI3/GNAI1/GNAI2 -> MMP14 group (MMP14, MMP15, MMP16, MMP17, MMP24, MMP25)
* MMP14 group -> HBEGF
* HBEGF -> EGFR
* EGFR -> MAPK3/104995620 [ERK] (indirect effect)
* PTHLH -> PTH1R
* NACA => BGLAP; LRP5/LRP6
* FOS --- RUNX2

## Genes
* PLD1 (104985201): phospholipase D1 isoform X1 [K01115; EC 3.1.4.4]
* PLD2 (104993960): phospholipase D2 [K01115; EC 3.1.4.4]
* BCL2 (104999231): apoptosis regulator Bcl-2 isoform X1 [K02161]
* PRKCA (105000525): protein kinase C alpha type [K02677; EC 2.7.11.13]
* LRP5 (104987060): low density lipoprotein receptor-related protein 5/6 [K03068]
* LRP6 (105002167): low density lipoprotein receptor-related protein 5/6 [K03068]
* NACA (104988092): nascent polypeptide-associated complex subunit alpha [K03626]
* PRKACA (104999887): cAMP-dependent protein kinase catalytic subunit alpha [K04345; EC 2.7.11.11]
* PRKACB (105003252): cAMP-dependent protein kinase catalytic subunit beta isoform X1 [K04345; EC 2.7.11.11]
* GNA12 (105002254): guanine nucleotide-binding protein subunit alpha-12 [K04346]
* EGFR (104990172): epidermal growth factor receptor [K04361; EC 2.7.10.1]
* FGFR1 (104987781): fibroblast growth factor receptor 1 [K04362; EC 2.7.10.1]
* BRAF (104999381): serine/threonine-protein kinase B-raf isoform X1 [K04365; EC 2.7.11.1]
* RAF1 (105004742): RAF proto-oncogene serine/threonine-protein kinase [K04366; EC 2.7.11.1]
* MAP2K1 (104984678): dual specificity mitogen-activated protein kinase kinase 1 isoform X1 [K04368; EC 2.7.12.2]
* MAPK3 (104986748): mitogen-activated protein kinase 3 [K04371; EC 2.7.11.24]
* 104995620: mitogen-activated protein kinase 1 [K04371; EC 2.7.11.24]
* ATF4 (104984118): cyclic AMP-dependent transcription factor ATF-4 [K04374]
* FOS (105000057): proto-oncogene c-Fos [K04379]
* ARRB1 (104994107): beta-arrestin-1 isoform X1 [K04439]
* ATF2 (105002941): cyclic AMP-dependent transcription factor ATF-2 isoform X1 [K04450]
* MEF2C (104982507): MADS-box transcription enhancer factor 2C [K04454]
* RHOA (104997209): transforming protein RhoA [K04513]
* PTH1R (105004769): parathyroid hormone/parathyroid hormone-related peptide receptor [K04585]
* CASR (104984500): LOW QUALITY PROTEIN: extracellular calcium-sensing receptor [K04612]
* GNAI3 (104981671): guanine nucleotide-binding protein G(k) subunit alpha [K04630]
* GNAI1 (104994506): guanine nucleotide-binding protein G(i) subunit alpha-1 isoform X1 [K04630]
* GNAI2 (104997186): guanine nucleotide-binding protein G(i) subunit alpha-2 [K04630]
* 104989972: guanine nucleotide-binding protein G(s) subunit alpha isoforms short isoform X1 [K04632]
* 104989974: neuroendocrine secretory protein 55 [K04632]
* GNAQ (104996774): guanine nucleotide-binding protein G(q) subunit alpha isoform X1 [K04634]
* GNA11 (104979885): guanine nucleotide-binding protein subunit alpha-11 [K04635]
* GNA13 (105000283): guanine nucleotide-binding protein subunit alpha-13 [K04639]
* SP1 (105001581): transcription factor Sp1 [K04684]
* ITPR1 (104991589): inositol 1,4,5-trisphosphate receptor type 1 [K04958]
* ITPR2 (105000232): inositol 1,4,5-trisphosphate receptor type 2 [K04959]
* ITPR3 (104995001): LOW QUALITY PROTEIN: inositol 1,4,5-trisphosphate receptor type 3 [K04960]
* TRPV5 (104999501): transient receptor potential cation channel subfamily V member 5 [K04974]
* PTH (104981459): parathyroid hormone [K05261]
* TNFSF11 (104999126): tumor necrosis factor ligand superfamily member 11 [K05473]
* PLCB4 (104984484): 1-phosphatidylinositol 4,5-bisphosphate phosphodiesterase beta-4 isoform X1 [K05858; EC 3.1.4.11]
* PLCB1 (104984486): 1-phosphatidylinositol 4,5-bisphosphate phosphodiesterase beta-1 [K05858; EC 3.1.4.11]
* PLCB3 (104987189): 1-phosphatidylinositol 4,5-bisphosphate phosphodiesterase beta-3 isoform X1 [K05858; EC 3.1.4.11]
* PLCB2 (104994462): 1-phosphatidylinositol 4,5-bisphosphate phosphodiesterase beta-2 [K05858; EC 3.1.4.11]
* CREB1 (105003702): cyclic AMP-responsive element-binding protein 1 isoform X1 [K05870]
* CDKN1A (104994949): cyclin-dependent kinase inhibitor 1 [K06625]
* 104988843: 1,25-dihydroxyvitamin D(3) 24-hydroxylase, mitochondrial [K07436; EC 1.14.15.16]
* 104988136: 25-hydroxyvitamin D-1 alpha hydroxylase, mitochondrial [K07438; EC 1.14.15.18]
* MMP14 (104981988): matrix metalloproteinase-14 [K07763; EC 3.4.24.80]
* MMP13 (104987811): matrix metalloproteinase-13 (collagenase 3) [K07994; EC 3.4.24.-]
* MMP15 (105004376): matrix metalloproteinase-15 (membrane-inserted) [K07995; EC 3.4.24.-]
* MMP16 (105004495): matrix metalloproteinase-16 (membrane-inserted) [K07996; EC 3.4.24.-]
* MMP17 (104997627): matrix metalloproteinase-17 (membrane-inserted) [K07997; EC 3.4.24.-]
* MMP24 (104999442): matrix metalloproteinase-24 (membrane-inserted) [K08002; EC 3.4.24.-]
* MMP25 (104988973): matrix metalloproteinase-25 (membrane-inserted) [K08003; EC 3.4.24.-]
* ADCY1 (104980414): adenylate cyclase type 1 [K08041; EC 4.6.1.1]
* ADCY2 (105001032): adenylate cyclase type 2 [K08042; EC 4.6.1.1]
* ADCY3 (104989034): adenylate cyclase type 3 [K08043; EC 4.6.1.1]
* ADCY4 (104982045): adenylate cyclase type 4 isoform X1 [K08044; EC 4.6.1.1]
* ADCY5 (104984593): adenylate cyclase type 5 [K08045; EC 4.6.1.1]
* ADCY6 (105001683): adenylate cyclase type 6 [K08046; EC 4.6.1.1]
* ADCY7 (104999563): adenylate cyclase type 7 [K08047; EC 4.6.1.1]
* ADCY8 (104991731): LOW QUALITY PROTEIN: adenylate cyclase type 8 [K08048; EC 4.6.1.1]
* ADCY9 (104988909): adenylate cyclase type 9 [K08049; EC 4.6.1.1]
* HBEGF (104996202): LOW QUALITY PROTEIN: proheparin-binding EGF-like growth factor [K08523]
* 104986307: retinoid X receptor alpha [K08524]
* 104988000: retinoid X receptor alpha [K08524]
* RXRB (104994893): retinoic acid receptor RXR-beta [K08525]
* RXRG (104997302): retinoic acid receptor RXR-gamma isoform X1 [K08526]
* VDR (104986858): vitamin D3 receptor [K08539]
* NR4A2 (104988650): nuclear receptor subfamily 4 group A member 2 [K08558]
* OXSR1 (104985365): serine/threonine-protein kinase OSR1 isoform X1 [K08835; EC 2.7.11.1]
* STK39 (105002361): STE20/SPS1-related proline-alanine-rich protein kinase isoform X1 [K08835; EC 2.7.11.1]
* 104999018: serine/threonine-protein kinase A-Raf-like [K08845; EC 2.7.11.1]
* WNK2 (104985738): serine/threonine-protein kinase WNK2 [K08867; EC 2.7.11.1]
* WNK3 (104987957): serine/threonine-protein kinase WNK3 [K08867; EC 2.7.11.1]
* WNK4 (104990425): serine/threonine-protein kinase WNK4 [K08867; EC 2.7.11.1]
* WNK1 (104992354): LOW QUALITY PROTEIN: serine/threonine-protein kinase WNK1 [K08867; EC 2.7.11.1]
* MAFB (104980494): transcription factor MAFB [K09036]
* CREB5 (104999800): cyclic AMP-responsive element-binding protein 5 isoform X1 [K09047]
* CREB3L3 (104979678): cyclic AMP-responsive element-binding protein 3-like protein 3 isoform X1 [K09048]
* CREB3L4 (104987449): cyclic AMP-responsive element-binding protein 3-like protein 4 isoform X1 [K09048]
* CREB3L1 (104990331): cyclic AMP-responsive element-binding protein 3-like protein 1 [K09048]
* CREB3 (104993012): cyclic AMP-responsive element-binding protein 3 isoform X1 [K09048]
* CREB3L2 (104997842): cyclic AMP-responsive element-binding protein 3-like protein 2 [K09048]
* ATF6B (104983973): cyclic AMP-dependent transcription factor ATF-6 beta isoform X1 [K09049]
* EGR1 (104991923): early growth response protein 1 [K09203]
* MEF2A (104992834): MADS-box transcription enhancer factor 2A [K09260]
* MEF2D (104987364): MADS-box transcription enhancer factor 2D [K09262]
* RUNX2 (105005187): runt-related transcription factor 2 [K09278]
* ARHGEF1 (105005180): rho guanine nucleotide exchange factor 1 [K12330]
* ARHGEF11 (104987344): rho guanine nucleotide exchange factor 11 isoform X1 [K12331]
* PDE4A (104979823): LOW QUALITY PROTEIN: cAMP-specific 3',5'-cyclic phosphodiesterase 4A [K13293; EC 3.1.4.53]
* PDE4C (104992694): cAMP-specific 3',5'-cyclic phosphodiesterase 4C isoform X1 [K13293; EC 3.1.4.53]
* PDE4B (104996151): cAMP-specific 3',5'-cyclic phosphodiesterase 4B [K13293; EC 3.1.4.53]
* PDE4D (104998363): cAMP-specific 3',5'-cyclic phosphodiesterase 4D isoform X1 [K13293; EC 3.1.4.53]
* SGK1 (104991686): serine/threonine-protein kinase Sgk1 isoform X1 [K13302; EC 2.7.11.1]
* NHERF1 (105000325): Na(+)\/H(+) exchange regulatory cofactor NHE-RF1 [K13365]
* SLC12A3 (105004315): solute carrier family 12 member 3 isoform X1 [K14426]
* SLC34A2 (104988568): sodium-dependent phosphate transport protein 2B [K14683]
* SLC34A3 (104989918): sodium-dependent phosphate transport protein 2C [K14683]
* SLC34A1 (104993334): sodium-dependent phosphate transport protein 2A isoform X1 [K14683]
* KL (104985675): klotho [K14756; EC 3.2.1.31]
* AKAP13 (104982752): A-kinase anchor protein 13 [K16529]
* GATA3 (104998121): GATA-binding protein 3 [K17895]
* PRKCB (104986737): protein kinase C beta type [K19662; EC 2.7.11.13]
* PRKCG (105000236): protein kinase C gamma type [K19663; EC 2.7.11.13]
* GCM2 (104985623): chorion-specific transcription factor GCM [K21598]
* GCM1 (104992397): chorion-specific transcription factor GCM [K21598]
* FGF23 (104992344): fibroblast growth factor 23 [K22428]
* PTHLH (105000250): parathyroid hormone-related hormone [K22608]
* BGLAP (104987374): osteocalcin [K22609]

Name of this pathway: Parathyroid hormone synthesis, secretion and action - Bison bison bison (American bison)
KEGG pathway bbis04928
Class: Organismal Systems > Endocrine system
